A KEGG organism pathway
Organism: Candidatus Mycosynbacter amalyticus (Prokaryotes > Bacteria > Bacteria incertae sedis > Mycosynbacter)
Projected from a reference pathway through KEGG orthologs, so not all of it need apply to this organism.
Only part of this genome's gene assignments is listed here.

Genes:
* GII36_05525: hypothetical protein [K02115]
* cyoC (GII36_02050): cytochrome o ubiquinol oxidase subunit III [K02299]

The pathway described above: Oxidative phosphorylation - Candidatus Mycosynbacter amalyticus
KEGG pathway mama00190
Class: Metabolism > Energy metabolism
